Siroheme biosynthesis in Tepidiphilus thermophilus

Class: Porphyrin-containing compound metabolism. Proteins placed by automatic annotation (unreviewed entries).

Other members. Genes: Ga0061068_11037 (A0A0K6IX70)
